Phenylalanine metabolism - Roseitalea porphyridii
KEGG pathway rpod00360
Organism: Roseitalea porphyridii (Prokaryotes > Bacteria > Alphaproteobacteria > Roseitalea)
Derived from the reference map by orthology, which does not show that the pathway is active here.
Class: Metabolism > Amino acid metabolism

[Phenylacetate degradation, phenylaxetate => acetyl-CoA/succinyl-CoA (module M00878, partly present)]
1. Phenylacetic acid => Phenylacetyl-CoA. ATP + Phenylacetic acid + CoA <=> AMP + Diphosphate + Phenylacetyl-CoA (R02539, EC 6.2.1.30). Catalysed by phenylacetate-CoA ligase: paaF (E0E05_11080).
2. Phenylacetyl-CoA => 2-(1,2-Epoxy-1,2-dihydrophenyl)acetyl-CoA. Phenylacetyl-CoA + Oxygen + NADPH + H+ <=> 2-(1,2-Epoxy-1,2-dihydrophenyl)acetyl-CoA + H2O + NADP+ (R09838, EC 1.14.13.149). Catalysed by ring-1,2-phenylacetyl-CoA epoxidase subunit PaaA: E0E05_11115; ring-1,2-phenylacetyl-CoA epoxidase subunit PaaB: E0E05_11110; ring-1,2-phenylacetyl-CoA epoxidase subunit PaaC: paaI (E0E05_11105); ring-1,2-phenylacetyl-CoA epoxidase subunit PaaD: paaJ (E0E05_11100); ring-1,2-phenylacetyl-CoA epoxidase subunit PaaE: E0E05_11095.
3. 2-(1,2-Epoxy-1,2-dihydrophenyl)acetyl-CoA <=> 2-Oxepin-2(3H)-ylideneacetyl-CoA (R09837, EC 5.3.3.18). Catalysed by 2-(1,2-epoxy-1,2-dihydrophenyl)acetyl-CoA isomerase: paaB (E0E05_11070).
4. 2-Oxepin-2(3H)-ylideneacetyl-CoA => 3-Oxo-5,6-dehydrosuberyl-CoA semialdehyde. 2-Oxepin-2(3H)-ylideneacetyl-CoA + H2O <=> 3-Oxo-5,6-dehydrosuberyl-CoA semialdehyde (R09836, EC 3.3.2.12). Catalysed by oxepin-CoA hydrolase / 3-oxo-5,6-dehydrosuberyl-CoA semialdehyde dehydrogenase: paaZ (E0E05_11090).
5. 3-Oxo-5,6-dehydrosuberyl-CoA semialdehyde => 3-Oxo-5,6-dehydrosuberyl-CoA. 3-Oxo-5,6-dehydrosuberyl-CoA semialdehyde + NADP+ + H2O <=> 3-Oxo-5,6-dehydrosuberyl-CoA + NADPH + H+ (R09820, EC 1.2.1.91). Catalysed by oxepin-CoA hydrolase / 3-oxo-5,6-dehydrosuberyl-CoA semialdehyde dehydrogenase: paaZ.
6. 3-Oxo-5,6-dehydrosuberyl-CoA => 5-Carboxy-2-pentenoyl-CoA. 3-Oxo-5,6-dehydrosuberyl-CoA + CoA <=> 5-Carboxy-2-pentenoyl-CoA + Acetyl-CoA (R09839, EC 2.3.1.223). Catalysed by 2-(1,2-epoxy-1,2-dihydrophenyl)acetyl-CoA isomerase: paaB.
7. 5-Carboxy-2-pentenoyl-CoA => (3S)-3-Hydroxyadipyl-CoA. 5-Carboxy-2-pentenoyl-CoA + H2O <=> (3S)-3-Hydroxyadipyl-CoA (R06942, EC 4.2.1.17). Catalysed by enoyl-CoA hydratase: E0E05_03235.
8. (3S)-3-Hydroxyadipyl-CoA => 3-Oxoadipyl-CoA. (3S)-3-Hydroxyadipyl-CoA + NAD+ <=> 3-Oxoadipyl-CoA + NADH + H+ (R06941, EC 1.1.1.157). Catalysed by 3-hydroxybutyryl-CoA dehydrogenase: E0E05_15745.
9. 3-Oxoadipyl-CoA => Succinyl-CoA. Reaction R00829. No gene is listed for this step.

[Further reactions]
* trans-Cinnamate => cis-3-(3-Carboxyethenyl)-3,5-cyclohexadiene-1,2-diol. trans-Cinnamate + Oxygen + NADH + H+ <=> cis-3-(3-Carboxyethenyl)-3,5-cyclohexadiene-1,2-diol + NAD+ (R06783, EC 1.14.12.19). Catalysed by 3-phenylpropionate/trans-cinnamate dioxygenase ferredoxin reductase component: E0E05_15305, E0E05_04975; 3-phenylpropionate/trans-cinnamate dioxygenase ferredoxin component: E0E05_15355.
* trans-3-Hydroxycinnamate => trans-2,3-Dihydroxycinnamate. trans-3-Hydroxycinnamate + Oxygen + NADH + H+ <=> trans-2,3-Dihydroxycinnamate + H2O + NAD+ (R06787, EC 1.14.13.127). Catalysed by 3-(3-hydroxy-phenyl)propionate hydroxylase: E0E05_08125.
* 3-(3-Hydroxyphenyl)propanoic acid => 3-(2,3-Dihydroxyphenyl)propanoate. 3-(3-Hydroxyphenyl)propanoic acid + Oxygen + NADH + H+ <=> 3-(2,3-Dihydroxyphenyl)propanoate + H2O + NAD+ (R06786, EC 1.14.13.127). Catalysed by 3-(3-hydroxy-phenyl)propionate hydroxylase: E0E05_08125.
* Phenylpropanoate => cis-3-(Carboxy-ethyl)-3,5-cyclo-hexadiene-1,2-diol. Phenylpropanoate + Oxygen + NADH + H+ <=> cis-3-(Carboxy-ethyl)-3,5-cyclo-hexadiene-1,2-diol + NAD+ (R06782, EC 1.14.12.19). Catalysed by 3-phenylpropionate/trans-cinnamate dioxygenase ferredoxin reductase component: E0E05_15305, E0E05_04975; 3-phenylpropionate/trans-cinnamate dioxygenase ferredoxin component: E0E05_15355.
* Phenylacetyl-CoA => Phenylacetic acid. Phenylacetyl-CoA + H2O <=> Phenylacetic acid + CoA (R09840, EC 3.1.2.-). Catalysed by acyl-CoA thioesterase: paaI (E0E05_11075).
* Phenylpyruvate <=> L-Phenylalanine. L-Phenylalanine + 2-Oxoglutarate <=> Phenylpyruvate + L-Glutamate (R00694, EC 2.6.1.1, 2.6.1.9). Catalysed by aspartate aminotransferase: E0E05_13480, E0E05_14950; histidinol-phosphate aminotransferase: E0E05_05700, E0E05_00585.
* D-Phenylalanine => Phenylpyruvate. D-Phenylalanine + H2O + Quinone <=> Phenylpyruvate + Ammonia + Hydroquinone (R01374, EC 1.4.5.1). Catalysed by D-amino-acid dehydrogenase: E0E05_14090.
* Phenylpyruvate => 2-Hydroxyphenylacetate. Phenylpyruvate + Oxygen <=> 2-Hydroxyphenylacetate + CO2 (R01372, EC 1.13.11.27). Catalysed by 4-hydroxyphenylpyruvate dioxygenase: hppD (E0E05_07815).
* D-Phenylalanine <=> Phenylpyruvate. D-Phenylalanine + 2-Oxoglutarate <=> Phenylpyruvate + D-Glutamate (R01582, EC 2.6.1.21). Catalysed by D-alanine transaminase: E0E05_08950.
* L-Phenylalanine => 2-Phenylacetamide. L-Phenylalanine + Oxygen <=> 2-Phenylacetamide + CO2 (R00698, EC 1.11.1.21). Catalysed by catalase-peroxidase: katG (E0E05_06075).
